A KEGG organism pathway
Organism: Pygoscelis adeliae (Adelie penguin) (Eukaryotes > Animals > Birds > other Neoaves)
Derived from the reference map by orthology, which does not show that the pathway is active here.
Only part of this genome's gene assignments is listed here.

## Reactions
* Phenylpyruvate <=> L-Phenylalanine. L-Phenylalanine + 2-Oxoglutarate <=> Phenylpyruvate + L-Glutamate (R00694, EC 2.6.1.1, 2.6.1.5). Catalysed by tyrosine aminotransferase: TAT (103916508); aspartate aminotransferase, cytoplasmic: GOT1 (103916342); aspartate aminotransferase, mitochondrial: GOT2 (103922256).
* Phenylpyruvate => 2-Hydroxyphenylacetate. Phenylpyruvate + Oxygen <=> 2-Hydroxyphenylacetate + CO2 (R01372, EC 1.13.11.27). Catalysed by 4-hydroxyphenylpyruvate dioxygenase: HPD (103914563).
* Phenylacetaldehyde <=> Phenylacetic acid. Phenylacetaldehyde + NAD+ + H2O <=> Phenylacetic acid + NADH + H+ (R02536, EC 1.2.1.5). Catalysed by aldehyde dehydrogenase (NAD(P)+): 103923776.
* Phenylacetaldehyde <=> Phenylacetic acid. Phenylacetaldehyde + NADP+ + H2O <=> Phenylacetic acid + NADPH + H+ (R02537, EC 1.2.1.5). Catalysed by aldehyde dehydrogenase (NAD(P)+): 103923776.
* Phenylpyruvate <=> 2-Hydroxy-3-phenylpropenoate (R01378, EC 5.3.2.1). Catalysed by phenylpyruvate tautomerase: MIF (103922605).
* L-Phenylalanine => Phenylpyruvate. L-Phenylalanine + H2O + Oxygen <=> Phenylpyruvate + Ammonia + Hydrogen peroxide (R00689, EC 1.4.3.2). Catalysed by L-amino-acid oxidase: IL4I1 (103922928).
* L-Phenylalanine => Phenethylamine. L-Phenylalanine <=> Phenethylamine + CO2 (R00699, EC 4.1.1.28). Catalysed by aromatic-L-amino-acid/L-tryptophan decarboxylase: DDC (103922341).
* Phenethylamine <=> Phenylacetaldehyde. Phenethylamine + Oxygen + H2O <=> Phenylacetaldehyde + Ammonia + Hydrogen peroxide (R02613, EC 1.4.3.21, 1.4.3.4). Catalysed by monoamine oxidase: 103912595, 103912610; primary-amine oxidase: 103919117, AOC3 (103919294).
* L-Phenylalanine => L-Tyrosine. Tetrahydrobiopterin + L-Phenylalanine + Oxygen <=> Dihydrobiopterin + L-Tyrosine + H2O (R01795, EC 1.14.16.1). Catalysed by phenylalanine-4-hydroxylase: PAH (103924428).

The pathway described above: Phenylalanine metabolism - Pygoscelis adeliae (Adelie penguin)
KEGG pathway padl00360
Class: Metabolism > Amino acid metabolism
